One subsystem of EMBL GEMs Methylobacter marinus A45, a genome-scale metabolic model of Methylobacter marinus A45: 3 reactions and 4 genes.
The model file names no subsystems; reactions are grouped by the subsystem or pathway that their identifiers have in BiGG, VMH, KEGG or MetaCyc, so a group may be only a fragment of its pathway.

- FMN + H2O => Phosphate + Riboflavin in the cytosol. ACP1 FMN (EC 3.1.3.2), encoded by WP_084254129.1.
- GTP + 3 H2O => Formate + 2 H+ + Diphosphate + 2 5 Diamino 6 hydroxy 4 5 phosphoribosylamino pyrimidine in the cytosol. GTP cyclohydrolase II, encoded by WP_020157910.1 or WP_020158362.1.
- H+ + H2O + 2 5 Diamino 6 hydroxy 4 5 phosphoribosylamino pyrimidine => 5-Amino-6-(5'-phosphoribosylamino)uracil + Ammonium in the cytosol. Diaminohydroxyphosphoribosylaminopyrimidine deaminase, encoded by WP_036297206.1.

Genes: WP_084254129.1, WP_036297206.1, WP_020157910.1, WP_020158362.1

Subsystem: Riboflavin metabolism